One subsystem of EMBL GEMs Malonomonas rubra DSM 5091, a genome-scale metabolic model of Malonomonas rubra DSM 5091: 171 reactions and 19 genes.
The model file names no subsystems; reactions are grouped by the subsystem or pathway that their identifiers have in BiGG, VMH, KEGG or MetaCyc, so a group may be only a fragment of its pathway.

reaction | equation | compartment | EC | gene rule | PMID
Acyl-(acyl carrier protein):phosphate acyltransferase (C12:0) | Dodecanoyl-ACP (n-C12:0ACP) + H+ + Phosphate => Acyl carrier protein + Dodecanoly-phosphate (n-C12:0) | cytosol | - | WP_072905523.1 | -
Acyl-phosphate:glycerol-3-phosphate acyltransferase (C12:0) | Dodecanoly-phosphate (n-C12:0) + Glycerol 3-phosphate => 1-dodecanoyl-sn-glycerol 3-phosphate + H+ + Phosphate | cytosol | - | WP_072908205.1 | -
1-tetradecanoyl-sn-glycerol 3-phosphate O-acyltransferase (n-C12:0) | 1-dodecanoyl-sn-glycerol 3-phosphate + Dodecanoyl-ACP (n-C12:0ACP) => Acyl carrier protein + 1,2-didodecanoyl-sn-glycerol 3-phosphate | cytosol | 2.3.1.51 | WP_072907685.1 or WP_072908538.1 | -
CDP-diacylglycerol synthetase (n-C12:0) | CTP + H+ + 1,2-didodecanoyl-sn-glycerol 3-phosphate => CDP-1,2-didodecanoylglycerol + Diphosphate | cytosol | 2.7.7.41 | WP_072905331.1 or WP_072909274.1 | -
Phosphatidylglycerol synthase (n-C12:0) | CDP-1,2-didodecanoylglycerol + Glycerol 3-phosphate => CMP + H+ + Phosphatidylglycerophosphate (didodecanoyl, n-C12:0) | cytosol | 2.7.8.5 | WP_072909204.1 | -
Phosphatidylglycerol phosphate phosphatase (n-C14:0) | H2O + Phosphatidylglycerophosphate (didodecanoyl, n-C12:0) => Phosphatidylglycerol (didodecanoyl, n-C12:0) + Phosphate | cytosol | 3.1.3.27 | WP_072909595.1 | -
Phosphatidylserine syntase (n-C12:0) | CDP-1,2-didodecanoylglycerol + L-Serine => CMP + H+ + Phosphatidylserine (didodecanoyl, n-C12:0) | cytosol | 2.7.8.8 | WP_072904933.1 | -
Phosphatidylserine decarboxylase (n-C12:0) | H+ + Phosphatidylserine (didodecanoyl, n-C12:0) => CO2 + Phosphatidylethanolamine (didodecanoyl, n-C12:0) | cytosol | 4.1.1.65 | WP_072904934.1 | -
Acylphosphatase (C12:0) | Dodecanoly-phosphate (n-C12:0) + H2O => Dodecanoate (n-C12:0) + 2 H+ + Phosphate | cytosol | - | WP_072906092.1 | -
2-acyl-glycerophospho-ethanolamine acyltransferase (n-C12:0) | 2-Acyl-sn-glycero-3-phosphoethanolamine (n-C12:0) + ATP + Dodecanoate (n-C12:0) => AMP + Phosphatidylethanolamine (didodecanoyl, n-C12:0) + Diphosphate | cytosol | - | WP_072909792.1 | -
2-acyl-glycerophospho-glycerol acyltransferase (n-C12:0) | 2-Acyl-sn-glycero-3-phosphoglycerol (n-C12:0) + ATP + Dodecanoate (n-C12:0) => AMP + Phosphatidylglycerol (didodecanoyl, n-C12:0) + Diphosphate | cytosol | - | WP_072909792.1 | -
Acyl-(acyl carrier protein):phosphate acyltransferase (C14:0) | H+ + Myristoyl-ACP (n-C14:0ACP) + Phosphate => Acyl carrier protein + Tetradecanoyl-phosphate (n-C14:0) | cytosol | - | WP_072905523.1 | -
Acyl-phosphate:glycerol-3-phosphate acyltransferase (C14:0) | Glycerol 3-phosphate + Tetradecanoyl-phosphate (n-C14:0) => 1-tetradecanoyl-sn-glycerol 3-phosphate + H+ + Phosphate | cytosol | - | WP_072908205.1 | -
1-tetradecanoyl-sn-glycerol 3-phosphate O-acyltransferase (n-C14:0) | 1-tetradecanoyl-sn-glycerol 3-phosphate + Myristoyl-ACP (n-C14:0ACP) => Acyl carrier protein + 1,2-ditetradecanoyl-sn-glycerol 3-phosphate | cytosol | 2.3.1.51 | WP_072907685.1 or WP_072908538.1 | -
CDP-diacylglycerol synthetase (n-C14:0) | CTP + H+ + 1,2-ditetradecanoyl-sn-glycerol 3-phosphate => CDP-1,2-ditetradecanoylglycerol + Diphosphate | cytosol | 2.7.7.41 | WP_072905331.1 or WP_072909274.1 | -
Phosphatidylglycerol synthase (n-C14:0) | CDP-1,2-ditetradecanoylglycerol + Glycerol 3-phosphate => CMP + H+ + Phosphatidylglycerophosphate (ditetradecanoyl, n-C14:0) | cytosol | - | WP_072909204.1 | -
Phosphatidylglycerol phosphate phosphatase (n-C14:0) | H2O + Phosphatidylglycerophosphate (ditetradecanoyl, n-C14:0) => Phosphatidylglycerol (ditetradecanoyl, n-C14:0) + Phosphate | cytosol | - | WP_072909595.1 | -
Phosphatidylserine syntase (n-C14:0) | CDP-1,2-ditetradecanoylglycerol + L-Serine => CMP + H+ + Phosphatidylserine (ditetradecanoyl, n-C14:0) | cytosol | - | WP_072904933.1 | -
Phosphatidylserine decarboxylase (n-C14:0) | H+ + Phosphatidylserine (ditetradecanoyl, n-C14:0) => CO2 + Phosphatidylethanolamine (ditetradecanoyl, n-C14:0) | cytosol | - | WP_072904934.1 | -
Acylphosphatase (C14:0) | H2O + Tetradecanoyl-phosphate (n-C14:0) => 2 H+ + Phosphate + Tetradecanoate (n-C14:0) | cytosol | - | WP_072906092.1 | -
2-acyl-glycerophospho-ethanolamine acyltransferase (n-C14:0) | 2-Acyl-sn-glycero-3-phosphoethanolamine (n-C14:0) + ATP + Tetradecanoate (n-C14:0) => AMP + Phosphatidylethanolamine (ditetradecanoyl, n-C14:0) + Diphosphate | cytosol | - | WP_072909792.1 | -
2-acyl-glycerophospho-glycerol acyltransferase (n-C14:0) | 2-Acyl-sn-glycero-3-phosphoglycerol (n-C14:0) + ATP + Tetradecanoate (n-C14:0) => AMP + Phosphatidylglycerol (ditetradecanoyl, n-C14:0) + Diphosphate | cytosol | - | WP_072909792.1 | -
Acyl-(acyl carrier protein):phosphate acyltransferase (C14:1) | H+ + Phosphate + Cis-tetradec-7-enoyl-[acyl-carrier protein] (n-C14:1) => Acyl carrier protein + Tetradecanoyl-phosphate (n-C14:1) | cytosol | - | WP_072905523.1 | -
Acyl-phosphate:glycerol-3-phosphate acyltransferase (C14:1) | Glycerol 3-phosphate + Tetradecanoyl-phosphate (n-C14:1) => 1-tetradec-7-enoyl-sn-glycerol 3-phosphate + H+ + Phosphate | cytosol | - | WP_072908205.1 | -
1-tetradec-7-enoyl-sn-glycerol 3-phosphate O-acyltransferase (n-C14:1) | 1-tetradec-7-enoyl-sn-glycerol 3-phosphate + Cis-tetradec-7-enoyl-[acyl-carrier protein] (n-C14:1) => Acyl carrier protein + 1,2-ditetradec-7-enoyl-sn-glycerol 3-phosphate | cytosol | 2.3.1.51 | WP_072907685.1 or WP_072908538.1 | -
CDP-diacylglycerol synthetase (n-C14:1) | CTP + H+ + 1,2-ditetradec-7-enoyl-sn-glycerol 3-phosphate => CDP-1,2-ditetradec-7-enoylglycerol + Diphosphate | cytosol | 2.7.7.41 | WP_072905331.1 | -
Phosphatidylglycerol synthase (n-C14:1) | CDP-1,2-ditetradec-7-enoylglycerol + Glycerol 3-phosphate => CMP + H+ + Phosphatidylglycerophosphate (ditetradec-7-enoyl, n-C14:1) | cytosol | - | WP_072909204.1 | -
Phosphatidylglycerol phosphate phosphatase (n-C14:1) | H2O + Phosphatidylglycerophosphate (ditetradec-7-enoyl, n-C14:1) => Phosphatidylglycerol (ditetradec-7-enoyl, n-C14:1) + Phosphate | cytosol | - | WP_072909595.1 | -
Phosphatidylserine syntase (n-C14:1) | CDP-1,2-ditetradec-7-enoylglycerol + L-Serine => CMP + H+ + Phosphatidylserine (ditetradec-7-enoyl, n-C14:1) | cytosol | - | WP_072904933.1 | -
Phosphatidylserine decarboxylase (n-C14:1) | H+ + Phosphatidylserine (ditetradec-7-enoyl, n-C14:1) => CO2 + Phosphatidylethanolamine (ditetradec-7-enoyl, n-C14:1) | cytosol | - | WP_072904934.1 | -
Acylphosphatase (C14:1) | H2O + Tetradecanoyl-phosphate (n-C14:1) => 2 H+ + Phosphate + Tetradecenoate (n-C14:1) | cytosol | - | WP_072906092.1 | -
2-acyl-glycerophospho-ethanolamine acyltransferase (n-C14:1) | 2-Acyl-sn-glycero-3-phosphoethanolamine (n-C14:1) + ATP + Tetradecenoate (n-C14:1) => AMP + Phosphatidylethanolamine (ditetradec-7-enoyl, n-C14:1) + Diphosphate | cytosol | - | WP_072909792.1 | -
2-acyl-glycerophospho-glycerol acyltransferase (n-C14:1) | 2-Acyl-sn-glycero-3-phosphoglycerol (n-C14:1) + ATP + Tetradecenoate (n-C14:1) => AMP + Phosphatidylglycerol (ditetradec-7-enoyl, n-C14:1) + Diphosphate | cytosol | - | WP_072909792.1 | -
Acyl-(acyl carrier protein):phosphate acyltransferase (C16:0) | H+ + Palmitoyl-ACP (n-C16:0ACP) + Phosphate => Acyl carrier protein + Hexadecanoyl-phosphate (n-C16:0) | cytosol | - | WP_072905523.1 | -
Acyl-phosphate:glycerol-3-phosphate acyltransferase (C16:0) | Glycerol 3-phosphate + Hexadecanoyl-phosphate (n-C16:0) => 1-hexadecanoyl-sn-glycerol 3-phosphate + H+ + Phosphate | cytosol | - | WP_072908205.1 | -
1-hexadecanoyl-sn-glycerol 3-phosphate O-acyltransferase (n-C16:0) | 1-hexadecanoyl-sn-glycerol 3-phosphate + Palmitoyl-ACP (n-C16:0ACP) => Acyl carrier protein + 1,2-dihexadecanoyl-sn-glycerol 3-phosphate | cytosol | 2.3.1.51 | WP_072907685.1 or WP_072908538.1 | -
CDP-diacylglycerol synthetase (n-C16:0) | CTP + H+ + 1,2-dihexadecanoyl-sn-glycerol 3-phosphate => CDP-1,2-dihexadecanoylglycerol + Diphosphate | cytosol | 2.7.7.41 | WP_072905331.1 or WP_072909274.1 | -
CDPPT160 | CDP-1,2-dihexadecanoylglycerol + Myo-Inositol => CMP + H+ + Phosphatidyl 1D myo inositol | cytosol | - | - | -
Phosphatidylglycerol synthase (n-C16:0) | CDP-1,2-dihexadecanoylglycerol + Glycerol 3-phosphate => CMP + H+ + Phosphatidylglycerophosphate (dihexadecanoyl, n-C16:0) | cytosol | 2.7.8.5 | WP_072909204.1 | -
Phosphatidylglycerol phosphate phosphatase (n-C16:0) | H2O + Phosphatidylglycerophosphate (dihexadecanoyl, n-C16:0) => Phosphatidylglycerol (dihexadecanoyl, n-C16:0) + Phosphate | cytosol | 3.1.3.27 | WP_072909595.1 | -
Phosphatidylserine syntase (n-C16:0) | CDP-1,2-dihexadecanoylglycerol + L-Serine => CMP + H+ + Phosphatidylserine (dihexadecanoyl, n-C16:0) | cytosol | 2.7.8.8 | WP_072904933.1 | -
Phosphatidylserine decarboxylase (n-C16:0) | H+ + Phosphatidylserine (dihexadecanoyl, n-C16:0) => CO2 + Phosphatidylethanolamine (dihexadecanoyl, n-C16:0) | cytosol | 4.1.1.65 | WP_072904934.1 | -
Acylphosphatase (C16:0) | H2O + Hexadecanoyl-phosphate (n-C16:0) => 2 H+ + Hexadecanoate (n-C16:0) + Phosphate | cytosol | - | WP_072906092.1 | -
2-acyl-glycerophospho-ethanolamine acyltransferase (n-C16:0) | 2-Acyl-sn-glycero-3-phosphoethanolamine (n-C16:0) + ATP + Hexadecanoate (n-C16:0) => AMP + Phosphatidylethanolamine (dihexadecanoyl, n-C16:0) + Diphosphate | cytosol | 2.3.1.40 | WP_072909792.1 | -
2-acyl-glycerophospho-glycerol acyltransferase (n-C16:0) | 2-Acyl-sn-glycero-3-phosphoglycerol (n-C16:0) + ATP + Hexadecanoate (n-C16:0) => AMP + Phosphatidylglycerol (dihexadecanoyl, n-C16:0) + Diphosphate | cytosol | - | WP_072909792.1 | -
Acyl-(acyl carrier protein):phosphate acyltransferase (C16:1) | H+ + Cis-hexadec-9-enoyl-[acyl-carrier protein] (n-C16:1) + Phosphate => Acyl carrier protein + Hexadecanoyl-phosphate (n-C16:1) | cytosol | - | WP_072905523.1 | -
Acyl-phosphate:glycerol-3-phosphate acyltransferase (C16:1) | Glycerol 3-phosphate + Hexadecanoyl-phosphate (n-C16:1) => 1-hexadec-9-enoyl-sn-glycerol 3-phosphate + H+ + Phosphate | cytosol | - | WP_072908205.1 | -
1-hexadec-7-enoyl-sn-glycerol 3-phosphate O-acyltransferase (n-C16:1) | 1-hexadec-9-enoyl-sn-glycerol 3-phosphate + Cis-hexadec-9-enoyl-[acyl-carrier protein] (n-C16:1) => Acyl carrier protein + 1,2-dihexadec-9-enoyl-sn-glycerol 3-phosphate | cytosol | 2.3.1.51 | WP_072907685.1 or WP_072908538.1 | -
CDP-diacylglycerol synthetase (n-C16:1) | CTP + H+ + 1,2-dihexadec-9-enoyl-sn-glycerol 3-phosphate => CDP-1,2-dihexadec-9-enoylglycerol + Diphosphate | cytosol | 2.7.7.41 | WP_072905331.1 or WP_072909274.1 | -
Phosphatidylglycerol synthase (n-C16:1) | CDP-1,2-dihexadec-9-enoylglycerol + Glycerol 3-phosphate => CMP + H+ + Phosphatidylglycerophosphate (dihexadec-9-enoyl, n-C16:1) | cytosol | 2.7.8.5 | WP_072909204.1 | -
Phosphatidylglycerol phosphate phosphatase (n-C16:1) | H2O + Phosphatidylglycerophosphate (dihexadec-9-enoyl, n-C16:1) => Phosphatidylglycerol (dihexadec-9-enoyl, n-C16:1) + Phosphate | cytosol | 3.1.3.27 | WP_072909595.1 | -
Phosphatidylserine syntase (n-C16:1) | CDP-1,2-dihexadec-9-enoylglycerol + L-Serine => CMP + H+ + Phosphatidylserine (dihexadec-9-enoyl, n-C16:1) | cytosol | 2.7.8.8 | WP_072904933.1 | -
Phosphatidylserine decarboxylase (n-C16:1) | H+ + Phosphatidylserine (dihexadec-9-enoyl, n-C16:1) => CO2 + Phosphatidylethanolamine (dihexadec-9enoyl, n-C16:1) | cytosol | 4.1.1.65 | WP_072904934.1 | -
Acylphosphatase (C16:1) | H2O + Hexadecanoyl-phosphate (n-C16:1) => 2 H+ + Hexadecenoate (n-C16:1) + Phosphate | cytosol | - | WP_072906092.1 | -
2-acyl-glycerophospho-ethanolamine acyltransferase (n-C16:1) | 2-Acyl-sn-glycero-3-phosphoethanolamine (n-C16:1) + ATP + Hexadecenoate (n-C16:1) => AMP + Phosphatidylethanolamine (dihexadec-9enoyl, n-C16:1) + Diphosphate | cytosol | - | WP_072909792.1 | -
2-acyl-glycerophospho-glycerol acyltransferase (n-C16:1) | 2-Acyl-sn-glycero-3-phosphoglycerol (n-C16:1) + ATP + Hexadecenoate (n-C16:1) => AMP + Phosphatidylglycerol (dihexadec-9-enoyl, n-C16:1) + Diphosphate | cytosol | - | WP_072909792.1 | -
Acyl-(acyl carrier protein):phosphate acyltransferase (C18:0) | H+ + Octadecanoyl-ACP (n-C18:0ACP) + Phosphate => Acyl carrier protein + Octadecanoyl-phosphate (n-C18:0) | cytosol | - | WP_072905523.1 | -
Acyl-phosphate:glycerol-3-phosphate acyltransferase (C18:0) | Glycerol 3-phosphate + Octadecanoyl-phosphate (n-C18:0) => 1-octadecanoyl-sn-glycerol 3-phosphate + H+ + Phosphate | cytosol | - | WP_072908205.1 | -
1-octadecanoyl-sn-glycerol 3-phosphate O-acyltransferase (n-C18:0) | 1-octadecanoyl-sn-glycerol 3-phosphate + Octadecanoyl-ACP (n-C18:0ACP) => Acyl carrier protein + 1,2-dioctadecanoyl-sn-glycerol 3-phosphate | cytosol | 2.3.1.51 | WP_072907685.1 or WP_072908538.1 | -
CDP-diacylglycerol synthetase (n-C18:0) | CTP + H+ + 1,2-dioctadecanoyl-sn-glycerol 3-phosphate => CDP-1,2-dioctadecanoylglycerol + Diphosphate | cytosol | 2.7.7.41 | WP_072905331.1 or WP_072909274.1 | -
Phosphatidylglycerol synthase (n-C18:0) | CDP-1,2-dioctadecanoylglycerol + Glycerol 3-phosphate => CMP + H+ + Phosphatidylglycerophosphate (dioctadecanoyl, n-C18:0) | cytosol | 2.7.8.5 | WP_072909204.1 | -
Phosphatidylglycerol phosphate phosphatase (n-C18:0) | H2O + Phosphatidylglycerophosphate (dioctadecanoyl, n-C18:0) => Phosphatidylglycerol (dioctadecanoyl, n-C18:0) + Phosphate | cytosol | 3.1.3.27 | WP_072909595.1 | -
Phosphatidylserine syntase (n-C18:0) | CDP-1,2-dioctadecanoylglycerol + L-Serine => CMP + H+ + Phosphatidylserine (dioctadecanoyl, n-C18:0) | cytosol | 2.7.8.8 | WP_072904933.1 | -
Phosphatidylserine decarboxylase (n-C18:0) | H+ + Phosphatidylserine (dioctadecanoyl, n-C18:0) => CO2 + Phosphatidylethanolamine (dioctadecanoyl, n-C18:0) | cytosol | 4.1.1.65 | WP_072904934.1 | -
Phosphatidate phosphatase (n-C18:0) | H2O + 1,2-dioctadecanoyl-sn-glycerol 3-phosphate => 1,2-Diacyl-sn-glycerol (dioctadecanoyl, n-C18:0) + Phosphate | cytosol | - | - | -
Diacylglycerol kinase (n-C18:0) | 1,2-Diacyl-sn-glycerol (dioctadecanoyl, n-C18:0) + ATP => ADP + H+ + 1,2-dioctadecanoyl-sn-glycerol 3-phosphate | cytosol | - | WP_072907810.1 | -
Acylphosphatase (C18:0) | H2O + Octadecanoyl-phosphate (n-C18:0) => 2 H+ + Octadecanoate (n-C18:0) + Phosphate | cytosol | - | WP_072906092.1 | -
2-acyl-glycerophospho-ethanolamine acyltransferase (n-C18:0) | 2-Acyl-sn-glycero-3-phosphoethanolamine (n-C18:0) + ATP + Octadecanoate (n-C18:0) => AMP + Phosphatidylethanolamine (dioctadecanoyl, n-C18:0) + Diphosphate | cytosol | 2.3.1.40 | WP_072909792.1 | -
2-acyl-glycerophospho-glycerol acyltransferase (n-C18:0) | 2-Acyl-sn-glycero-3-phosphoglycerol (n-C18:0) + ATP + Octadecanoate (n-C18:0) => AMP + Phosphatidylglycerol (dioctadecanoyl, n-C18:0) + Diphosphate | cytosol | - | WP_072909792.1 | -
Acyl-(acyl carrier protein):phosphate acyltransferase (C18:1) | H+ + Cis-octadec-11-enoyl-[acyl-carrier protein] (n-C18:1) + Phosphate => Acyl carrier protein + Octadecanoyl-phosphate (n-C18:1) | cytosol | - | WP_072905523.1 | -
Acyl-phosphate:glycerol-3-phosphate acyltransferase (C18:1) | Glycerol 3-phosphate + Octadecanoyl-phosphate (n-C18:1) => 1-octadec-11-enoyl-sn-glycerol 3-phosphate + H+ + Phosphate | cytosol | - | WP_072908205.1 | -
1-octadec-7-enoyl-sn-glycerol 3-phosphate O-acyltransferase (n-C18:1) | 1-octadec-11-enoyl-sn-glycerol 3-phosphate + Cis-octadec-11-enoyl-[acyl-carrier protein] (n-C18:1) => Acyl carrier protein + 1,2-dioctadec-11-enoyl-sn-glycerol 3-phosphate | cytosol | 2.3.1.51 | WP_072907685.1 or WP_072908538.1 | -
CDP-diacylglycerol synthetase (n-C18:1) | CTP + H+ + 1,2-dioctadec-11-enoyl-sn-glycerol 3-phosphate => CDP-1,2-dioctadec-11-enoylglycerol + Diphosphate | cytosol | 2.7.7.41 | WP_072905331.1 or WP_072909274.1 | -
Phosphatidylglycerol synthase (n-C18:1) | CDP-1,2-dioctadec-11-enoylglycerol + Glycerol 3-phosphate => CMP + H+ + Phosphatidylglycerophosphate (dioctadec-11-enoyl, n-C18:1) | cytosol | 2.7.8.5 | WP_072909204.1 | -
Phosphatidylglycerol phosphate phosphatase (n-C18:1) | H2O + Phosphatidylglycerophosphate (dioctadec-11-enoyl, n-C18:1) => Phosphatidylglycerol (dioctadec-11-enoyl, n-C18:1) + Phosphate | cytosol | 3.1.3.27 | WP_072909595.1 | -
Phosphatidylserine syntase (n-C18:1) | CDP-1,2-dioctadec-11-enoylglycerol + L-Serine => CMP + H+ + Phosphatidylserine (dioctadec-11-enoyl, n-C18:1) | cytosol | 2.7.8.8 | WP_072904933.1 | -
Phosphatidylserine decarboxylase (n-C18:1) | H+ + Phosphatidylserine (dioctadec-11-enoyl, n-C18:1) => CO2 + Phosphatidylethanolamine (dioctadec-11-enoyl, n-C18:1) | cytosol | 4.1.1.65 | WP_072904934.1 | -
Phosphatidate phosphatase (n-C18:1) | H2O + 1,2-dioctadec-11-enoyl-sn-glycerol 3-phosphate => 1,2-Diacyl-sn-glycerol (dioctadec-11-enoyl, n-C18:1) + Phosphate | cytosol | - | - | -
Diacylglycerol kinase (n-C18:1) | 1,2-Diacyl-sn-glycerol (dioctadec-11-enoyl, n-C18:1) + ATP => ADP + H+ + 1,2-dioctadec-11-enoyl-sn-glycerol 3-phosphate | cytosol | - | WP_072907810.1 | -
Acylphosphatase (C18:1) | H2O + Octadecanoyl-phosphate (n-C18:1) => 2 H+ + Octadecenoate (n-C18:1) + Phosphate | cytosol | - | WP_072906092.1 | -
2-acyl-glycerophospho-ethanolamine acyltransferase (n-C18:1) | 2-Acyl-sn-glycero-3-phosphoethanolamine (n-C18:1) + ATP + Octadecenoate (n-C18:1) => AMP + Phosphatidylethanolamine (dioctadec-11-enoyl, n-C18:1) + Diphosphate | cytosol | - | WP_072909792.1 | -
2-acyl-glycerophospho-glycerol acyltransferase (n-C18:1) | 2-Acyl-sn-glycero-3-phosphoglycerol (n-C18:1) + ATP + Octadecenoate (n-C18:1) => AMP + Phosphatidylglycerol (dioctadec-11-enoyl, n-C18:1) + Diphosphate | cytosol | - | WP_072909792.1 | -
Diacylglycerol kinase (n-C12:0) | 1,2-Diacyl-sn-glycerol (didodecanoyl, n-C12:0) + ATP => ADP + H+ + 1,2-didodecanoyl-sn-glycerol 3-phosphate | cytosol | - | WP_072907810.1 | -
Diacylglycerol kinase (n-C14:0) | 1,2-Diacyl-sn-glycerol (ditetradecanoyl, n-C14:0) + ATP => ADP + H+ + 1,2-ditetradecanoyl-sn-glycerol 3-phosphate | cytosol | - | WP_072907810.1 | -
Diacylglycerol kinase (n-C14:1) | 1,2-Diacyl-sn-glycerol (ditetradec-7-enoyl, n-C14:1) + ATP => ADP + H+ + 1,2-ditetradec-7-enoyl-sn-glycerol 3-phosphate | cytosol | - | WP_072907810.1 | -
Diacylglycerol kinase (n-C16:0) | 1,2-Diacyl-sn-glycerol (dihexadecanoyl, n-C16:0) + ATP => ADP + H+ + 1,2-dihexadecanoyl-sn-glycerol 3-phosphate | cytosol | 2.7.1.107 | WP_072907810.1 | -
Diacylglycerol kinase (n-C16:1) | 1,2-Diacyl-sn-glycerol (dihexadec-9-enoyl, n-C16:1) + ATP => ADP + H+ + 1,2-dihexadec-9-enoyl-sn-glycerol 3-phosphate | cytosol | - | WP_072907810.1 | -
Glycerophosphodiester phosphodiesterase (Glycerophosphoethanolamine) | Sn-Glycero-3-phosphoethanolamine + H2O => Ethanolamine + Glycerol 3-phosphate + H+ | cytosol | 3.1.4.46 | WP_084092071.1 | -
Glycerol-3-phosphate dehydrogenase (NAD) | Glycerol 3-phosphate + NAD+ <=> Dihydroxyacetone phosphate + H+ + NADH | cytosol | 1.1.1.94 | WP_072909082.1 | -
Glycerophosphodiester phosphodiesterase (Glycerophosphoglycerol) | Glycerophosphoglycerol + H2O => Glycerol + Glycerol 3-phosphate + H+ | cytosol | 3.1.4.46 | WP_084092071.1 | -
Phosphatidylglycerol phosphate phosphatase (periplasm, n-C14:0) | H2O + Phosphatidylglycerophosphate (didodecanoyl, n-C12:0) => Phosphatidylglycerol (didodecanoyl, n-C12:0) + Phosphate | periplasm | 3.1.3.27 | WP_072909595.1 | -
Cardiolipin synthase (periplasmic, n-C12:0) | 2 Phosphatidylglycerol (didodecanoyl, n-C12:0) <=> Cardiolipin (tetradodecanoyl, n-C12:0) + Glycerol | periplasm | - | WP_072908797.1 or WP_084091678.1 | -
Cardiolipin hydrolase (periplasm, n-C12:0) | Cardiolipin (tetradodecanoyl, n-C12:0) + H2O => H+ + 1,2-didodecanoyl-sn-glycerol 3-phosphate + Phosphatidylglycerol (didodecanoyl, n-C12:0) | periplasm | - | - | -
Phosphatidate phosphatase (periplasmic, n-C12:0) | H2O + 1,2-didodecanoyl-sn-glycerol 3-phosphate => 1,2-Diacyl-sn-glycerol (didodecanoyl, n-C12:0) + Phosphate | periplasm | - | - | -
Phospholipase A2 (phosphatidate, n-C12:0) (periplasm) | H2O + 1,2-didodecanoyl-sn-glycerol 3-phosphate => 1-dodecanoyl-sn-glycerol 3-phosphate + Dodecanoate (n-C12:0) + H+ | periplasm | 3.1.1.4 | WP_072909813.1 | -
Lysophospholipase L1 (2-acylglycerophosphotidate, n-C12:0) (periplasm) | 1-dodecanoyl-sn-glycerol 3-phosphate + H2O => Dodecanoate (n-C12:0) + Glycerol 3-phosphate + H+ | periplasm | 3.1.1.5 | WP_072908870.1 | -
Phospholipase A1 (phosphatidylglycerol, n-C12:0) (periplasm) | H2O + Phosphatidylglycerol (didodecanoyl, n-C12:0) => 2-Acyl-sn-glycero-3-phosphoglycerol (n-C12:0) + Dodecanoate (n-C12:0) + H+ | periplasm | - | WP_072909813.1 | -
Phospholipase A2 (phosphatidylglycerol, n-C12:0) (periplasm) | H2O + Phosphatidylglycerol (didodecanoyl, n-C12:0) => 1-Acyl-sn-glycero-3-phosphoglycerol (n-C12:0) + Dodecanoate (n-C12:0) + H+ | periplasm | - | WP_072909813.1 | -
Lysophospholipase L1 (2-acylglycerophosphoglycerol, n-C12:0) (periplasm) | 1-Acyl-sn-glycero-3-phosphoglycerol (n-C12:0) + H2O => Dodecanoate (n-C12:0) + Glycerophosphoglycerol + H+ | periplasm | - | WP_072908870.1 | -
Cardiolipin synthase (periplasmic, n-C14:0) | 2 Phosphatidylglycerol (ditetradecanoyl, n-C14:0) <=> Cardiolipin (tetratetradecanoyl, n-C14:0) + Glycerol | periplasm | - | WP_072908797.1 or WP_084091678.1 | -
Cardiolipin hydrolase (periplasm, n-C14:0) | Cardiolipin (tetratetradecanoyl, n-C14:0) + H2O => H+ + 1,2-ditetradecanoyl-sn-glycerol 3-phosphate + Phosphatidylglycerol (ditetradecanoyl, n-C14:0) | periplasm | - | - | -
Phosphatidate phosphatase (periplasmic, n-C14:0) | H2O + 1,2-ditetradecanoyl-sn-glycerol 3-phosphate => 1,2-Diacyl-sn-glycerol (ditetradecanoyl, n-C14:0) + Phosphate | periplasm | - | - | -
Phospholipase A2 (phosphatidate, n-C14:0) (periplasm) | H2O + 1,2-ditetradecanoyl-sn-glycerol 3-phosphate => 1-tetradecanoyl-sn-glycerol 3-phosphate + H+ + Tetradecanoate (n-C14:0) | periplasm | 3.1.1.4 | WP_072909813.1 | -
Lysophospholipase L1 (2-acylglycerophosphotidate, n-C14:0) (periplasm) | 1-tetradecanoyl-sn-glycerol 3-phosphate + H2O => Glycerol 3-phosphate + H+ + Tetradecanoate (n-C14:0) | periplasm | 3.1.1.5 | WP_072908870.1 | -
Phospholipase A1 (phosphatidylglycerol, n-C14:0) (periplasm) | H2O + Phosphatidylglycerol (ditetradecanoyl, n-C14:0) => 2-Acyl-sn-glycero-3-phosphoglycerol (n-C14:0) + H+ + Tetradecanoate (n-C14:0) | periplasm | - | WP_072909813.1 | -
Phospholipase A2 (phosphatidylglycerol, n-C14:0) (periplasm) | H2O + Phosphatidylglycerol (ditetradecanoyl, n-C14:0) => 1-Acyl-sn-glycero-3-phosphoglycerol (n-C14:0) + H+ + Tetradecanoate (n-C14:0) | periplasm | - | WP_072909813.1 | -
Lysophospholipase L1 (2-acylglycerophosphoglycerol, n-C14:0) (periplasm) | 1-Acyl-sn-glycero-3-phosphoglycerol (n-C14:0) + H2O => Glycerophosphoglycerol + H+ + Tetradecanoate (n-C14:0) | periplasm | - | WP_072908870.1 | -
Cardiolipin synthase (periplasmic, n-C14:1) | 2 Phosphatidylglycerol (ditetradec-7-enoyl, n-C14:1) <=> Cardiolipin (tetratetradec-7-enoyl, n-C14:1) + Glycerol | periplasm | - | WP_072908797.1 or WP_084091678.1 | -
Cardiolipin hydrolase (periplasm, n-C14:1) | Cardiolipin (tetratetradec-7-enoyl, n-C14:1) + H2O => H+ + 1,2-ditetradec-7-enoyl-sn-glycerol 3-phosphate + Phosphatidylglycerol (ditetradec-7-enoyl, n-C14:1) | periplasm | - | - | -
Phosphatidate phosphatase (periplasmic, n-C14:1) | H2O + 1,2-ditetradec-7-enoyl-sn-glycerol 3-phosphate => 1,2-Diacyl-sn-glycerol (ditetradec-7-enoyl, n-C14:1) + Phosphate | periplasm | - | - | -
Phospholipase A2 (phosphatidate, n-C14:1) (periplasm) | H2O + 1,2-ditetradec-7-enoyl-sn-glycerol 3-phosphate => 1-tetradec-7-enoyl-sn-glycerol 3-phosphate + H+ + Tetradecenoate (n-C14:1) | periplasm | 3.1.1.4 | WP_072909813.1 | -
Lysophospholipase L1 (2-acylglycerophosphotidate, n-C14:1) (periplasm) | 1-tetradec-7-enoyl-sn-glycerol 3-phosphate + H2O => Glycerol 3-phosphate + H+ + Tetradecenoate (n-C14:1) | periplasm | 3.1.1.5 | WP_072908870.1 | -
Phospholipase A1 (phosphatidylglycerol, n-C14:1) (periplasm) | H2O + Phosphatidylglycerol (ditetradec-7-enoyl, n-C14:1) => 2-Acyl-sn-glycero-3-phosphoglycerol (n-C14:1) + H+ + Tetradecenoate (n-C14:1) | periplasm | - | WP_072909813.1 | -
Phospholipase A2 (phosphatidylglycerol, n-C14:1) (periplasm) | H2O + Phosphatidylglycerol (ditetradec-7-enoyl, n-C14:1) => 1-Acyl-sn-glycero-3-phosphoglycerol (n-C14:1) + H+ + Tetradecenoate (n-C14:1) | periplasm | - | WP_072909813.1 | -
Lysophospholipase L1 (2-acylglycerophosphoglycerol, n-C14:1) (periplasm) | 1-Acyl-sn-glycero-3-phosphoglycerol (n-C14:1) + H2O => Glycerophosphoglycerol + H+ + Tetradecenoate (n-C14:1) | periplasm | - | WP_072908870.1 | -
Cardiolipin synthase (periplasmic, n-C16:0) | 2 Phosphatidylglycerol (dihexadecanoyl, n-C16:0) <=> Cardiolipin (tetrahexadecanoyl, n-C16:0) + Glycerol | periplasm | - | WP_072908797.1 or WP_084091678.1 | -
Cardiolipin hydrolase (periplasm, n-C16:0) | Cardiolipin (tetrahexadecanoyl, n-C16:0) + H2O => H+ + 1,2-dihexadecanoyl-sn-glycerol 3-phosphate + Phosphatidylglycerol (dihexadecanoyl, n-C16:0) | periplasm | - | - | -
Phospholipase A2 (phosphatidate, n-C16:0) (periplasm) | H2O + 1,2-dihexadecanoyl-sn-glycerol 3-phosphate => 1-hexadecanoyl-sn-glycerol 3-phosphate + H+ + Hexadecanoate (n-C16:0) | periplasm | 3.1.1.4 | WP_072909813.1 | -
Lysophospholipase L1 (2-acylglycerophosphotidate, n-C16:0) (periplasm) | 1-hexadecanoyl-sn-glycerol 3-phosphate + H2O => Glycerol 3-phosphate + H+ + Hexadecanoate (n-C16:0) | periplasm | 3.1.1.5 | WP_072908870.1 | -
Phospholipase A1 (phosphatidylglycerol, n-C16:0) (periplasm) | H2O + Phosphatidylglycerol (dihexadecanoyl, n-C16:0) => 2-Acyl-sn-glycero-3-phosphoglycerol (n-C16:0) + H+ + Hexadecanoate (n-C16:0) | periplasm | - | WP_072909813.1 | -
Phospholipase A2 (phosphatidylglycerol, n-C16:0) (periplasm) | H2O + Phosphatidylglycerol (dihexadecanoyl, n-C16:0) => 1-Acyl-sn-glycero-3-phosphoglycerol (n-C16:0) + H+ + Hexadecanoate (n-C16:0) | periplasm | - | WP_072909813.1 | -
Lysophospholipase L1 (2-acylglycerophosphoglycerol, n-C16:0) (periplasm) | 1-Acyl-sn-glycero-3-phosphoglycerol (n-C16:0) + H2O => Glycerophosphoglycerol + H+ + Hexadecanoate (n-C16:0) | periplasm | - | WP_072908870.1 | -
Cardiolipin synthase (periplasmic, n-C16:1) | 2 Phosphatidylglycerol (dihexadec-9-enoyl, n-C16:1) <=> Cardiolipin (tetrahexadec-9-enoyl, n-C16:1) + Glycerol | periplasm | - | WP_072908797.1 or WP_084091678.1 | -
Cardiolipin hydrolase (periplasm, n-C16:1) | Cardiolipin (tetrahexadec-9-enoyl, n-C16:1) + H2O => H+ + 1,2-dihexadec-9-enoyl-sn-glycerol 3-phosphate + Phosphatidylglycerol (dihexadec-9-enoyl, n-C16:1) | periplasm | - | - | -
Phosphatidate phosphatase (periplasmic, n-C16:1) | H2O + 1,2-dihexadec-9-enoyl-sn-glycerol 3-phosphate => 1,2-Diacyl-sn-glycerol (dihexadec-9-enoyl, n-C16:1) + Phosphate | periplasm | - | - | -
Phospholipase A2 (phosphatidate, n-C16:1) (periplasm) | H2O + 1,2-dihexadec-9-enoyl-sn-glycerol 3-phosphate => 1-hexadec-9-enoyl-sn-glycerol 3-phosphate + H+ + Hexadecenoate (n-C16:1) | periplasm | - | WP_072909813.1 | -
Lysophospholipase L1 (2-acylglycerophosphotidate, n-C16:1) (periplasm) | 1-hexadec-9-enoyl-sn-glycerol 3-phosphate + H2O => Glycerol 3-phosphate + H+ + Hexadecenoate (n-C16:1) | periplasm | - | WP_072908870.1 | -
Phospholipase A1 (phosphatidylglycerol, n-C16:1) (periplasm) | H2O + Phosphatidylglycerol (dihexadec-9-enoyl, n-C16:1) => 2-Acyl-sn-glycero-3-phosphoglycerol (n-C16:1) + H+ + Hexadecenoate (n-C16:1) | periplasm | - | WP_072909813.1 | -
Phospholipase A2 (phosphatidylglycerol, n-C16:1) (periplasm) | H2O + Phosphatidylglycerol (dihexadec-9-enoyl, n-C16:1) => 1-Acyl-sn-glycero-3-phosphoglycerol (n-C16:1) + H+ + Hexadecenoate (n-C16:1) | periplasm | - | WP_072909813.1 | -
Lysophospholipase L1 (2-acylglycerophosphoglycerol, n-C16:1) (periplasm) | 1-Acyl-sn-glycero-3-phosphoglycerol (n-C16:1) + H2O => Glycerophosphoglycerol + H+ + Hexadecenoate (n-C16:1) | periplasm | - | WP_072908870.1 | -
Cardiolipin synthase (periplasmic, n-C18:0) | 2 Phosphatidylglycerol (dioctadecanoyl, n-C18:0) <=> Cardiolipin (tetraoctadecanoyl, n-C18:0) + Glycerol | periplasm | - | WP_072908797.1 or WP_084091678.1 | -
Cardiolipin hydrolase (periplasm, n-C18:0) | Cardiolipin (tetraoctadecanoyl, n-C18:0) + H2O => H+ + 1,2-dioctadecanoyl-sn-glycerol 3-phosphate + Phosphatidylglycerol (dioctadecanoyl, n-C18:0) | periplasm | - | - | -
Phospholipase A2 (phosphatidate, n-C18:0) (periplasm) | H2O + 1,2-dioctadecanoyl-sn-glycerol 3-phosphate => 1-octadecanoyl-sn-glycerol 3-phosphate + H+ + Octadecanoate (n-C18:0) | periplasm | 3.1.1.4 | WP_072909813.1 | -
Lysophospholipase L1 (2-acylglycerophosphotidate, n-C18:0) (periplasm) | 1-octadecanoyl-sn-glycerol 3-phosphate + H2O => Glycerol 3-phosphate + H+ + Octadecanoate (n-C18:0) | periplasm | 3.1.1.5 | WP_072908870.1 | -
Phospholipase A1 (phosphatidylglycerol, n-C18:0) (periplasm) | H2O + Phosphatidylglycerol (dioctadecanoyl, n-C18:0) => 2-Acyl-sn-glycero-3-phosphoglycerol (n-C18:0) + H+ + Octadecanoate (n-C18:0) | periplasm | - | WP_072909813.1 | -
Phospholipase A2 (phosphatidylglycerol, n-C18:0) (periplasm) | H2O + Phosphatidylglycerol (dioctadecanoyl, n-C18:0) => 1-Acyl-sn-glycero-3-phosphoglycerol (n-C18:0) + H+ + Octadecanoate (n-C18:0) | periplasm | - | WP_072909813.1 | -
Lysophospholipase L1 (2-acylglycerophosphoglycerol, n-C18:0) (periplasm) | 1-Acyl-sn-glycero-3-phosphoglycerol (n-C18:0) + H2O => Glycerophosphoglycerol + H+ + Octadecanoate (n-C18:0) | periplasm | - | WP_072908870.1 | -
Cardiolipin synthase (periplasmic, n-C18:1) | 2 Phosphatidylglycerol (dioctadec-11-enoyl, n-C18:1) <=> Cardiolipin (tetraoctadec-11-enoyl, n-C18:1) + Glycerol | periplasm | - | WP_072908797.1 or WP_084091678.1 | -
Cardiolipin hydrolase (periplasm, n-C18:1) | Cardiolipin (tetraoctadec-11-enoyl, n-C18:1) + H2O => H+ + 1,2-dioctadec-11-enoyl-sn-glycerol 3-phosphate + Phosphatidylglycerol (dioctadec-11-enoyl, n-C18:1) | periplasm | - | - | -
Phospholipase A2 (phosphatidate, n-C18:1) (periplasm) | H2O + 1,2-dioctadec-11-enoyl-sn-glycerol 3-phosphate => 1-octadec-11-enoyl-sn-glycerol 3-phosphate + H+ + Octadecenoate (n-C18:1) | periplasm | - | WP_072909813.1 | -
Lysophospholipase L1 (2-acylglycerophosphotidate, n-C18:1) (periplasm) | 1-octadec-11-enoyl-sn-glycerol 3-phosphate + H2O => Glycerol 3-phosphate + H+ + Octadecenoate (n-C18:1) | periplasm | - | WP_072908870.1 | -
Phospholipase A1 (phosphatidylglycerol, n-C18:1) (periplasm) | H2O + Phosphatidylglycerol (dioctadec-11-enoyl, n-C18:1) => 2-Acyl-sn-glycero-3-phosphoglycerol (n-C18:1) + H+ + Octadecenoate (n-C18:1) | periplasm | - | WP_072909813.1 | -
Phospholipase A2 (phosphatidylglycerol, n-C18:1) (periplasm) | H2O + Phosphatidylglycerol (dioctadec-11-enoyl, n-C18:1) => 1-Acyl-sn-glycero-3-phosphoglycerol (n-C18:1) + H+ + Octadecenoate (n-C18:1) | periplasm | - | WP_072909813.1 | -
Lysophospholipase L1 (2-acylglycerophosphoglycerol, n-C18:1) (periplasm) | 1-Acyl-sn-glycero-3-phosphoglycerol (n-C18:1) + H2O => Glycerophosphoglycerol + H+ + Octadecenoate (n-C18:1) | periplasm | - | WP_072908870.1 | -
Phosphatidylglycerol phosphate phosphatase (periplasm, n-C14:0) | H2O + Phosphatidylglycerophosphate (ditetradecanoyl, n-C14:0) => Phosphatidylglycerol (ditetradecanoyl, n-C14:0) + Phosphate | periplasm | - | WP_072909595.1 | -
Phosphatidylglycerol phosphate phosphatase (periplasm, n-C14:1) | H2O + Phosphatidylglycerophosphate (ditetradec-7-enoyl, n-C14:1) => Phosphatidylglycerol (ditetradec-7-enoyl, n-C14:1) + Phosphate | periplasm | - | WP_072909595.1 | -
Phosphatidylglycerol phosphate phosphatase (periplasm, n-C16:0) | H2O + Phosphatidylglycerophosphate (dihexadecanoyl, n-C16:0) => Phosphatidylglycerol (dihexadecanoyl, n-C16:0) + Phosphate | periplasm | 3.1.3.27 | WP_072909595.1 | -
Phosphatidylglycerol phosphate phosphatase (periplasm, n-C16:1) | H2O + Phosphatidylglycerophosphate (dihexadec-9-enoyl, n-C16:1) => Phosphatidylglycerol (dihexadec-9-enoyl, n-C16:1) + Phosphate | periplasm | 3.1.3.27 | WP_072909595.1 | -
Phosphatidylglycerol phosphate phosphatase (periplasm, n-C18:0) | H2O + Phosphatidylglycerophosphate (dioctadecanoyl, n-C18:0) => Phosphatidylglycerol (dioctadecanoyl, n-C18:0) + Phosphate | periplasm | 3.1.3.27 | WP_072909595.1 | -
Phosphatidylglycerol phosphate phosphatase (periplasm, n-C18:1) | H2O + Phosphatidylglycerophosphate (dioctadec-11-enoyl, n-C18:1) => Phosphatidylglycerol (dioctadec-11-enoyl, n-C18:1) + Phosphate | periplasm | 3.1.3.27 | WP_072909595.1 | -
Phospholipase A1 (phosphatidylethanolamine, n-C12:0) (periplasm) | H2O + Phosphatidylethanolamine (didodecanoyl, n-C12:0) => 2-Acyl-sn-glycero-3-phosphoethanolamine (n-C12:0) + Dodecanoate (n-C12:0) + H+ | periplasm | - | WP_072909813.1 | -
Phospholipase A1 (phosphatidylethanolamine, n-C14:0) (periplasm) | H2O + Phosphatidylethanolamine (ditetradecanoyl, n-C14:0) => 2-Acyl-sn-glycero-3-phosphoethanolamine (n-C14:0) + H+ + Tetradecanoate (n-C14:0) | periplasm | - | WP_072909813.1 | -
Phospholipase A1 (phosphatidylethanolamine, n-C14:1) (periplasm) | H2O + Phosphatidylethanolamine (ditetradec-7-enoyl, n-C14:1) => 2-Acyl-sn-glycero-3-phosphoethanolamine (n-C14:1) + H+ + Tetradecenoate (n-C14:1) | periplasm | - | WP_072909813.1 | -
Phospholipase A1 (phosphatidylethanolamine, n-C16:0) (periplasm) | H2O + Phosphatidylethanolamine (dihexadecanoyl, n-C16:0) => 2-Acyl-sn-glycero-3-phosphoethanolamine (n-C16:0) + H+ + Hexadecanoate (n-C16:0) | periplasm | 3.1.1.32 | WP_072909813.1 | -
Phospholipase A1 (phosphatidylethanolamine, n-C16:1) (periplasm) | H2O + Phosphatidylethanolamine (dihexadec-9enoyl, n-C16:1) => 2-Acyl-sn-glycero-3-phosphoethanolamine (n-C16:1) + H+ + Hexadecenoate (n-C16:1) | periplasm | - | WP_072909813.1 | -
Phospholipase A1 (phosphatidylethanolamine, n-C18:0) (periplasm) | H2O + Phosphatidylethanolamine (dioctadecanoyl, n-C18:0) => 2-Acyl-sn-glycero-3-phosphoethanolamine (n-C18:0) + H+ + Octadecanoate (n-C18:0) | periplasm | 3.1.1.32 | WP_072909813.1 | -
Phospholipase A1 (phosphatidylethanolamine, n-C18:1) (periplasm) | H2O + Phosphatidylethanolamine (dioctadec-11-enoyl, n-C18:1) => 2-Acyl-sn-glycero-3-phosphoethanolamine (n-C18:1) + H+ + Octadecenoate (n-C18:1) | periplasm | - | WP_072909813.1 | -
Phospholipase A2 (phosphatidylethanolamine, n-C12:0) (periplasm) | H2O + Phosphatidylethanolamine (didodecanoyl, n-C12:0) => 1-Acyl-sn-glycero-3-phosphoethanolamine (n-C12:0) + Dodecanoate (n-C12:0) + H+ | periplasm | - | WP_072909813.1 | -
Lysophospholipase L1 (2-acylglycerophosphoethanolamine, n-C12:0) (periplasm) | 1-Acyl-sn-glycero-3-phosphoethanolamine (n-C12:0) + H2O => Dodecanoate (n-C12:0) + Sn-Glycero-3-phosphoethanolamine + H+ | periplasm | - | WP_072908870.1 | -
Phospholipase A2 (phosphatidylethanolamine, n-C14:0) (periplasm) | H2O + Phosphatidylethanolamine (ditetradecanoyl, n-C14:0) => 1-Acyl-sn-glycero-3-phosphoethanolamine (n-C14:0) + H+ + Tetradecanoate (n-C14:0) | periplasm | - | WP_072909813.1 | -
Lysophospholipase L1 (2-acylglycerophosphoethanolamine, n-C14:0) (periplasm) | 1-Acyl-sn-glycero-3-phosphoethanolamine (n-C14:0) + H2O => Sn-Glycero-3-phosphoethanolamine + H+ + Tetradecanoate (n-C14:0) | periplasm | - | WP_072908870.1 | -
Phospholipase A2 (phosphatidylethanolamine, n-C14:1) (periplasm) | H2O + Phosphatidylethanolamine (ditetradec-7-enoyl, n-C14:1) => 1-Acyl-sn-glycero-3-phosphoethanolamine (n-C14:1) + H+ + Tetradecenoate (n-C14:1) | periplasm | - | WP_072909813.1 | -
Lysophospholipase L1 (2-acylglycerophosphoethanolamine, n-C14:1) (periplasm) | 1-Acyl-sn-glycero-3-phosphoethanolamine (n-C14:1) + H2O => Sn-Glycero-3-phosphoethanolamine + H+ + Tetradecenoate (n-C14:1) | periplasm | - | WP_072908870.1 | -
Phospholipase A2 (phosphatidylethanolamine, n-C16:0) (periplasm) | H2O + Phosphatidylethanolamine (dihexadecanoyl, n-C16:0) => 1-Acyl-sn-glycero-3-phosphoethanolamine (n-C16:0) + H+ + Hexadecanoate (n-C16:0) | periplasm | - | WP_072909813.1 | -
Lysophospholipase L1 (2-acylglycerophosphoethanolamine, n-C16:0) (periplasm) | 1-Acyl-sn-glycero-3-phosphoethanolamine (n-C16:0) + H2O => Sn-Glycero-3-phosphoethanolamine + H+ + Hexadecanoate (n-C16:0) | periplasm | - | WP_072908870.1 | -
Phospholipase A2 (phosphatidylethanolamine, n-C16:1) (periplasm) | H2O + Phosphatidylethanolamine (dihexadec-9enoyl, n-C16:1) => 1-Acyl-sn-glycero-3-phosphoethanolamine (n-C16:1) + H+ + Hexadecenoate (n-C16:1) | periplasm | - | WP_072909813.1 | -
Lysophospholipase L1 (2-acylglycerophosphoethanolamine, n-C16:1) (periplasm) | 1-Acyl-sn-glycero-3-phosphoethanolamine (n-C16:1) + H2O => Sn-Glycero-3-phosphoethanolamine + H+ + Hexadecenoate (n-C16:1) | periplasm | - | WP_072908870.1 | -
Phospholipase A2 (phosphatidylethanolamine, n-C18:0) (periplasm) | H2O + Phosphatidylethanolamine (dioctadecanoyl, n-C18:0) => 1-Acyl-sn-glycero-3-phosphoethanolamine (n-C18:0) + H+ + Octadecanoate (n-C18:0) | periplasm | - | WP_072909813.1 | -
Lysophospholipase L1 (2-acylglycerophosphoethanolamine, n-C18:0) (periplasm) | 1-Acyl-sn-glycero-3-phosphoethanolamine (n-C18:0) + H2O => Sn-Glycero-3-phosphoethanolamine + H+ + Octadecanoate (n-C18:0) | periplasm | - | WP_072908870.1 | -
Phospholipase A2 (phosphatidylethanolamine, n-C18:1) (periplasm) | H2O + Phosphatidylethanolamine (dioctadec-11-enoyl, n-C18:1) => 1-Acyl-sn-glycero-3-phosphoethanolamine (n-C18:1) + H+ + Octadecenoate (n-C18:1) | periplasm | - | WP_072909813.1 | -
Lysophospholipase L1 (2-acylglycerophosphoethanolamine, n-C18:1) (periplasm) | 1-Acyl-sn-glycero-3-phosphoethanolamine (n-C18:1) + H2O => Sn-Glycero-3-phosphoethanolamine + H+ + Octadecenoate (n-C18:1) | periplasm | - | WP_072908870.1 | -

Subsystem: Glycerophospholipid metabolism